Organism: Aegilops tauschii
Source: MapMan bin assignment (PLAZA 5.0)

Genes assigned to this bin (2):
- AET2Gv20484600
- AET3Gv20638400

MapMan bin: RNA processing > pre-mRNA splicing > spliceosome assembly and disassembly > RNA helicase activities > RNA helicase (Prp16)
Identifier: 16.2.7.1.6
Parent bin: RNA processing > pre-mRNA splicing > spliceosome assembly and disassembly > RNA helicase activities
